Organism: Actinopolyspora biskrensis. Proteins placed by automatic annotation (unreviewed entries).

Member: 3-hydroxyisobutyrate dehydrogenase (EC 1.1.1.31). Genes: FHR84_003097 (A0A852Z1X2)
  3-hydroxy-2-methylpropanoate + NAD(+) = 2-methyl-3-oxopropanoate + NADH + H(+) [RHEA:17681]

Pathway: L-valine degradation (amino-acid degradation) in Actinopolyspora biskrensis.
